Fatty acid synthesis in Staphylococcus simiae CCM 7213
Subsystem of EMBL GEMs Staphylococcus simiae CCM 7213, a genome-scale metabolic model of Staphylococcus simiae CCM 7213. It holds 4 reactions and 2 genes.
The model file names no subsystems; reactions are grouped by the subsystem or pathway that their identifiers have in BiGG, VMH, KEGG or MetaCyc, so a group may be only a fragment of its pathway.

1. Fatty acid biosynthesis (n-C16:0) (FASC160ACP)
   3 H+ + Malonyl-[acyl-carrier protein] + Myristoyl-ACP (n-C14:0ACP) + 2 NADPH → Acyl carrier protein + CO2 + H2O + 2 NADP+ + Palmitoyl-ACP (n-C16:0ACP)  (cytosol)

2. B-ketoacyl synthetase (octadecanoate) (KAS13), EC 2.3.1.41
   Acetyl-CoA + 23 H+ + 8 Malonyl-CoA + 16 NADPH → 8 CO2 + 9 CoA + 7 H2O + 16 NADP+ + Octadecanoate (n-C18:0)  (cytosol)
   Genes: WP_002465307.1 and WP_002465308.1

3. B-ketoacyl synthetase (n-C18:1) (KAS17)
   Acetyl-CoA + 22 H+ + 8 Malonyl-CoA + 15 NADPH → 8 CO2 + 9 CoA + 7 H2O + 15 NADP+ + Octadecenoate (n-C18:1)  (cytosol)
   Genes: WP_002465307.1 and WP_002465308.1

4. B-ketoacyl synthetase (n-C16:1) (KAS7)
   Acetyl-CoA + 19 H+ + 7 Malonyl-CoA + 13 NADPH → 7 CO2 + 8 CoA + 6 H2O + Hexadecenoate (n-C16:1) + 13 NADP+  (cytosol)
   Genes: WP_002465307.1 and WP_002465308.1